Pathway: Mismatch repair - Nitratiruptor sp. SB155-2
KEGG pathway nis03430
Organism: Nitratiruptor sp. SB155-2 (Prokaryotes > Bacteria > Campylobacterota > Nitratiruptor)
The steps and any description are KEGG's general ones. This genome's genes are matched to them by orthology.
Class: Genetic Information Processing > Replication and repair

DNA mismatch repair (MMR) is a highly conserved biological pathway that plays a key role in maintaining genomic stability. MMR corrects DNA mismatches generated during DNA replication, thereby preventing mutations from becoming permanent in dividing cells. MMR also suppresses homologous recombination and was recently shown to play a role in DNA damage signaling. Defects in MMR are associated with genome-wide instability, predisposition to certain types of cancer including HNPCC, resistance to certain chemotherapeutic agents, and abnormalities in meiosis and sterility in mammalian systems. The Escherichia coli MMR pathway has been extensively studied and is well characterized. In E. coli, the mismatch-activated MutS-MutL-ATP complex licenses MutH to incise the nearest unmethylated GATC sequence. UvrD and an exonuclease generate a gap. This gap is filled by pol III and DNA ligase. The GATC sites are then methylated by Dam. Several human MMR proteins have been identified based on their homology to E. coli MMR proteins. These include human homologs of MutS and MutL. Although E. coli MutS and MutL proteins are homodimers, human MutS and MutL homologs are heterodimers. The role of hemimethylated dGATC sites as a signal for strand discrimination is not conserved from E. coli to human. Human MMR is presumed to be nick-directed in vivo, and is thought to discriminate daughter and template strands using a strand-specific nick.

## Genes
* ligA (NIS_1133): DNA ligase, NAD-dependent [K01972; EC 6.5.1.2]
* dnaE (NIS_0678): DNA polymerase III, alpha subunit [K02337; EC 2.7.7.7]
* dnaN (NIS_0002): DNA polymerase III, beta subunit [K02338; EC 2.7.7.7]
* NIS_1163: conserved hypothetical protein [K02340; EC 2.7.7.7]
* NIS_1138: DNA polymerase III, delta' subunit [K02341; EC 2.7.7.7]
* dnaQ (NIS_0322): DNA polymerase III, epsilon subunit [K02342; EC 2.7.7.7]
* NIS_0522: DNA polymerase III, epsilon subunit [K02342; EC 2.7.7.7]
* NIS_1457: DNA polymerase III, gamma/tau subunits [K02343; EC 2.7.7.7]
* ssb (NIS_1165): single-strand DNA-binding protein [K03111]
* mutS (NIS_0517): DNA mismatch repair protein MutS [K03555]
* xseA (NIS_0427): exodeoxyribonuclease VII, large subunit [K03601; EC 3.1.11.6]
* NIS_1275: exodeoxyribonuclease VII, small subunit [K03602; EC 3.1.11.6]
* NIS_1012: ATP-dependent DNA helicase, UvrD/REP family [K03657; EC 5.6.2.4]
* NIS_1473: ATP-dependent DNA helicase, UvrD/REP family [K03657; EC 5.6.2.4]
* NIS_1262: adenine-specific DNA methyltransferase [K06223; EC 2.1.1.72]
* NIS_1261: DNA mismatch repair protein MutS2 [K07456]
* recJ (NIS_0157): single-stranded-DNA-specific exonuclease [K07462; EC 3.1.-.-]
